Organism: Solanum tuberosum
Source: MapMan bin assignment (PLAZA 5.0)

Subgroup 1 (13):
LOC102578225 LOC102578656 LOC102589177 LOC102589242 LOC102589942 LOC102593688 LOC102605180 PGSC0003DMG400006345 PGSC0003DMG400009449 PGSC0003DMG400011430 PGSC0003DMG400012792 PGSC0003DMG400026364 PGSC0003DMG402023696

Co-activator (3):
- LOC102595090 (regulatory protein NPR5-like)
- LOC102596778 (regulatory protein NPR5-like)
- LOC102603071 (regulatory protein NPR5)

MapMan bin: RNA biosynthesis > transcriptional regulation > bZIP  transcription factor superfamily > TGA transcription factor activity
Identifier: 15.5.4.4
Parent bin: RNA biosynthesis > transcriptional regulation > bZIP  transcription factor superfamily
Child terms with annotated genes: RNA biosynthesis > transcriptional regulation > bZIP  transcription factor superfamily > TGA transcription factor activity > transcription factor (TGA) (13); RNA biosynthesis > transcriptional regulation > bZIP  transcription factor superfamily > TGA transcription factor activity > transcriptional co-activator (BOP) (3)
